# Cell cycle organisation > germline development > embryogenesis > regulatory factor (GCD1)

Organism: Oryza brachyantha
Source: MapMan bin assignment (PLAZA 5.0)

Genes assigned to this bin (1):
- OB01G42970

Identifier: 13.7.4.3
Parent bin: Cell cycle organisation > germline development > embryogenesis
